Organism: Actinomadura graeca 32-07, genome GCF_019175365.1 (Actinomycetota); 9 of 11 orthologous groups of one pathway present.

- Gdh, Glucose 1-dehydrogenase (COG1063; EC 1.1.1.47): AGRA3207_RS06740 (WP_231333685.1, 323 aa), AGRA3207_RS07625 (WP_231336257.1, 311 aa), AGRA3207_RS17970 (WP_231335832.1, 391 aa), AGRA3207_RS27885 (WP_231329966.1, 355 aa), AGRA3207_RS28075 (WP_231330006.1, 341 aa), AGRA3207_RS30645 (WP_231330607.1, 349 aa), AGRA3207_RS35345 (WP_231331607.1, 395 aa)
  (1) D-glucose + NADP(+) = D-glucono-1,5-lactone + NADPH + H(+). (2) D-glucose + NAD(+) = D-glucono-1,5-lactone + NADH + H(+)
- Gld, Glucose 1-dehydrogenase (COG2303; EC 1.1.5.9): AGRA3207_RS05400 (WP_231333442.1, 828 aa), AGRA3207_RS07570 (WP_231333840.1, 489 aa), AGRA3207_RS08305 (WP_231333979.1, 527 aa), AGRA3207_RS13300 (WP_231334933.1, 534 aa), AGRA3207_RS24875 (WP_231329422.1, 597 aa)
  a quinone + D-glucose = D-glucono-1,5-lactone + a quinol
- Gnl, Gluconolactonase (COG3386; EC 3.1.1.17): AGRA3207_RS05955 (WP_231333541.1, 336 aa)
  D-glucono-1,5-lactone + H2O = D-gluconate + H(+)
- GntK, Gluconate kinase (COG3265; EC 2.7.1.12): AGRA3207_RS13155 (WP_231334905.1, 186 aa)
  D-gluconate + ATP = 6-phospho-D-gluconate + ADP + H(+)
- Gad, Gluconate dehydratase (COG4948; EC 4.2.1.39): AGRA3207_RS00635 (WP_273699984.1, 317 aa), AGRA3207_RS38530 (WP_231336522.1, 351 aa)
  D-gluconate = 2-dehydro-3-deoxy-D-gluconate + H2O
- CutA, Glyceraldehyde dehydrogenase large chain (COG1529; EC 1.2.99.8): AGRA3207_RS12455 (WP_231334769.1, 685 aa), AGRA3207_RS15755 (WP_231335378.1, 826 aa), AGRA3207_RS22950 (WP_231329106.1, 726 aa), AGRA3207_RS30755 (WP_231330629.1, 772 aa), AGRA3207_RS34425 (WP_231331389.1, 819 aa)
  D-glyceraldehyde + A + H2O = (R)-glycerate + AH2 + H(+)
- CutB, Glyceraldehyde dehydrogenase medium chain (COG1319; EC 1.2.99.8): AGRA3207_RS12460 (WP_231334770.1, 324 aa), AGRA3207_RS15760 (WP_231335379.1, 285 aa), AGRA3207_RS22945 (WP_231329105.1, 361 aa), AGRA3207_RS30740 (WP_231330626.1, 292 aa), AGRA3207_RS34415 (WP_231331385.1, 287 aa)
  D-glyceraldehyde + A + H2O = (R)-glycerate + AH2 + H(+)
- CutC, Glyceraldehyde dehydrogenase small chain (COG2080; EC 1.2.99.8): AGRA3207_RS12465 (WP_231334771.1, 185 aa), AGRA3207_RS15750 (WP_231335377.1, 195 aa), AGRA3207_RS22940 (WP_231329104.1, 170 aa), AGRA3207_RS30745 (WP_231330627.1, 161 aa), AGRA3207_RS34420 (WP_231331387.1, 166 aa)
  D-glyceraldehyde + A + H2O = (R)-glycerate + AH2 + H(+)
- GarK, Glycerate 2-kinase (COG1929; EC 2.7.1.165): AGRA3207_RS02915 (WP_231333001.1, 388 aa), AGRA3207_RS33350 (WP_231331095.1, 388 aa)
  (R)-glycerate + ATP = (2R)-2-phosphoglycerate + ADP + H(+)
Not found in this genome: GntF (COG1070), GckA (COG2379)

Pathway or system: Non-phosphorylated Entner-Doudoroff pathway.
